A KEGG organism pathway
Organism: Desulfoscipio gibsoniae (Prokaryotes > Bacteria > Clostridia > Desulfoscipio)
Derived from the reference map by orthology, which does not show that the pathway is active here.

Reaction sequence 1 (genes listed for only part of it)
Step 1: CO2 + D-Ribulose 1,5-bisphosphate => 3-Phospho-D-glycerate. Reaction R00024. No gene is listed for this step.
Step 2: 3-Phospho-D-glycerate => 3-Phospho-D-glyceroyl phosphate. ATP + 3-Phospho-D-glycerate <=> ADP + 3-Phospho-D-glyceroyl phosphate (R01512, EC 2.7.2.3). Catalysed by phosphoglycerate kinase: Desgi_4299.
Step 3: 3-Phospho-D-glyceroyl phosphate => D-Glyceraldehyde 3-phosphate. D-Glyceraldehyde 3-phosphate + Orthophosphate + NAD+ <=> 3-Phospho-D-glyceroyl phosphate + NADH + H+ (R01061, EC 1.2.1.12). Catalysed by glyceraldehyde 3-phosphate dehydrogenase (phosphorylating): Desgi_3338, Desgi_4300.
Step 4: D-Glyceraldehyde 3-phosphate <=> Glycerone phosphate (R01015, EC 5.3.1.1). Catalysed by triosephosphate isomerase (TIM): Desgi_4298.
Step 5: D-Glyceraldehyde 3-phosphate + Glycerone phosphate => D-Fructose 1,6-bisphosphate. D-Fructose 1,6-bisphosphate <=> Glycerone phosphate + D-Glyceraldehyde 3-phosphate (R01068, EC 4.1.2.13). Catalysed by fructose-bisphosphate aldolase, class II: Desgi_4631.
Step 6: D-Fructose 1,6-bisphosphate => D-Fructose 6-phosphate. D-Fructose 1,6-bisphosphate + H2O <=> D-Fructose 6-phosphate + Orthophosphate (R00762, EC 3.1.3.11). Catalysed by fructose-1,6-bisphosphatase II: Desgi_0585.
Step 7: D-Fructose 6-phosphate + D-Glyceraldehyde 3-phosphate <=> D-Erythrose 4-phosphate + D-Xylulose 5-phosphate (R01067, EC 2.2.1.1). Catalysed by transketolase: Desgi_4332, Desgi_4333.
Step 8: D-Erythrose 4-phosphate + Glycerone phosphate => Sedoheptulose 1,7-bisphosphate. Sedoheptulose 1,7-bisphosphate <=> Glycerone phosphate + D-Erythrose 4-phosphate (R01829, EC 4.1.2.13). Catalysed by fructose-bisphosphate aldolase, class II: Desgi_4631.
Step 9: From the product of step 7: D-Erythrose 4-phosphate + D-Fructose 6-phosphate => Sedoheptulose 7-phosphate + D-Glyceraldehyde 3-phosphate. Sedoheptulose 7-phosphate + D-Glyceraldehyde 3-phosphate <=> D-Erythrose 4-phosphate + D-Fructose 6-phosphate (R08575, EC 2.2.1.2). Catalysed by transaldolase: Desgi_4630.
Step 10: From the product of step 8: Sedoheptulose 1,7-bisphosphate => Sedoheptulose 7-phosphate. Reaction R01845. No gene is listed for this step.
Step 11: Sedoheptulose 7-phosphate + D-Glyceraldehyde 3-phosphate <=> D-Ribose 5-phosphate + D-Xylulose 5-phosphate (R01641, EC 2.2.1.1). Catalysed by transketolase: Desgi_4332, Desgi_4333.
Step 12: D-Ribose 5-phosphate <=> D-Ribulose 5-phosphate (R01056, EC 5.3.1.6). Catalysed by ribose 5-phosphate isomerase B: Desgi_4615.
Step 13: From the product of step 11: D-Xylulose 5-phosphate => D-Ribulose 5-phosphate. D-Ribulose 5-phosphate <=> D-Xylulose 5-phosphate (R01529, EC 5.1.3.1). Catalysed by ribulose-phosphate 3-epimerase: Desgi_2831.
Step 14: D-Ribulose 5-phosphate => D-Ribulose 1,5-bisphosphate. Reaction R01523. No gene is listed for this step.

Further reactions
  Oxaloacetate => (S)-Malate. (S)-Malate + NAD+ <=> Oxaloacetate + NADH + H+ (R00342, EC 1.1.1.37). Catalysed by malate dehydrogenase: Desgi_1960.
  Pyruvate => Phosphoenolpyruvate. ATP + Pyruvate + Orthophosphate <=> AMP + Phosphoenolpyruvate + Diphosphate (R00206, EC 2.7.9.1). Catalysed by pyruvate, orthophosphate dikinase: Desgi_1368.
  Oxaloacetate => Phosphoenolpyruvate. ATP + Oxaloacetate <=> ADP + Phosphoenolpyruvate + CO2 (R00341, EC 4.1.1.49). Catalysed by phosphoenolpyruvate carboxykinase (ATP): Desgi_2333.

The pathway described above: Carbon fixation in photosynthetic organisms - Desulfoscipio gibsoniae
KEGG pathway dgi00710
Class: Metabolism > Energy metabolism
